# Valine, leucine and isoleucine biosynthesis - Natronorubrum aibiense
KEGG pathway nas00290
Organism: Natronorubrum aibiense (Prokaryotes > Archaea > Methanobacteriota > Natronorubrum)
Derived from the reference map by orthology, which does not show that the pathway is active here.
Class: Metabolism > Amino acid metabolism

Valine/isoleucine biosynthesis, pyruvate => valine / 2-oxobutanoate => isoleucine (module M00019, complete in this genome):
1. Pyruvate => (S)-2-Acetolactate. (S)-2-Acetolactate + CO2 <=> 2 Pyruvate (R00226, EC 2.2.1.6). Catalysed by acetolactate synthase I/II/III large subunit: ilvB (GCU68_01780), GCU68_19265; acetolactate synthase I/III small subunit: ilvN (GCU68_01775).
2. (S)-2-Acetolactate <=> 3-Hydroxy-3-methyl-2-oxobutanoic acid (R05071, EC 1.1.1.86). Catalysed by ketol-acid reductoisomerase: ilvC (GCU68_01770).
3. 3-Hydroxy-3-methyl-2-oxobutanoic acid <=> (R)-2,3-Dihydroxy-3-methylbutanoate. (R)-2,3-Dihydroxy-3-methylbutanoate + NADP+ <=> 3-Hydroxy-3-methyl-2-oxobutanoic acid + NADPH + H+ (R04440, EC 1.1.1.86). Catalysed by ketol-acid reductoisomerase: ilvC.
- Alternative to steps 2-3: (S)-2-Acetolactate => (R)-2,3-Dihydroxy-3-methylbutanoate. (R)-2,3-Dihydroxy-3-methylbutanoate + NADP+ <=> (S)-2-Acetolactate + NADPH + H+ (R04439, EC 1.1.1.86). Catalysed by ketol-acid reductoisomerase: ilvC.
4. (R)-2,3-Dihydroxy-3-methylbutanoate => 3-Methyl-2-oxobutanoic acid. (R)-2,3-Dihydroxy-3-methylbutanoate <=> 3-Methyl-2-oxobutanoic acid + H2O (R04441, EC 4.2.1.9). Catalysed by dihydroxy-acid dehydratase: ilvD (GCU68_15685).
5. 3-Methyl-2-oxobutanoic acid => L-Valine. L-Valine + 2-Oxoglutarate <=> 3-Methyl-2-oxobutanoic acid + L-Glutamate (R01214, EC 2.6.1.42). Catalysed by branched-chain amino acid aminotransferase: GCU68_01220, GCU68_12695.
6. New starting compound: 2-Oxobutanoate => (S)-2-Aceto-2-hydroxybutanoate. Pyruvate + 2-Oxobutanoate <=> (S)-2-Aceto-2-hydroxybutanoate + CO2 (R08648, EC 2.2.1.6). Catalysed by acetolactate synthase I/II/III large subunit: ilvB, GCU68_19265; acetolactate synthase I/III small subunit: ilvN.
7. (S)-2-Aceto-2-hydroxybutanoate <=> (R)-3-Hydroxy-3-methyl-2-oxopentanoate (R05069, EC 1.1.1.86). Catalysed by ketol-acid reductoisomerase: ilvC.
8. (R)-3-Hydroxy-3-methyl-2-oxopentanoate <=> (R)-2,3-Dihydroxy-3-methylpentanoate. (R)-2,3-Dihydroxy-3-methylpentanoate + NADP+ <=> (R)-3-Hydroxy-3-methyl-2-oxopentanoate + NADPH + H+ (R05068, EC 1.1.1.86). Catalysed by ketol-acid reductoisomerase: ilvC.
9. (R)-2,3-Dihydroxy-3-methylpentanoate => (S)-3-Methyl-2-oxopentanoic acid. (R)-2,3-Dihydroxy-3-methylpentanoate <=> (S)-3-Methyl-2-oxopentanoic acid + H2O (R05070, EC 4.2.1.9). Catalysed by dihydroxy-acid dehydratase: ilvD.
10. (S)-3-Methyl-2-oxopentanoic acid => L-Isoleucine. L-Isoleucine + 2-Oxoglutarate <=> (S)-3-Methyl-2-oxopentanoic acid + L-Glutamate (R02199, EC 2.6.1.42). Catalysed by branched-chain amino acid aminotransferase: GCU68_01220, GCU68_12695.

Isoleucine biosynthesis, pyruvate => 2-oxobutanoate (module M00535, complete in this genome):
1. Pyruvate => (R)-2-Methylmalate. Acetyl-CoA + Pyruvate + H2O <=> (R)-2-Methylmalate + CoA (R07399, EC 2.3.3.21). Catalysed by (R)-citramalate synthase: GCU68_00345.
2. (R)-2-Methylmalate => 2-Methylmaleate. (R)-2-Methylmalate <=> 2-Methylmaleate + H2O (R03896, EC 4.2.1.35). Catalysed by 3-isopropylmalate/(R)-2-methylmalate dehydratase large subunit: leuC (GCU68_01760); 3-isopropylmalate/(R)-2-methylmalate dehydratase small subunit: leuD (GCU68_01755).
3. 2-Methylmaleate => D-erythro-3-Methylmalate. 2-Methylmaleate + H2O <=> D-erythro-3-Methylmalate (R03898, EC 4.2.1.35). Catalysed by 3-isopropylmalate/(R)-2-methylmalate dehydratase large subunit: leuC; 3-isopropylmalate/(R)-2-methylmalate dehydratase small subunit: leuD.
4. D-erythro-3-Methylmalate => 2-Oxobutanoate. 2-Oxobutanoate + CO2 + NADH + H+ <=> D-erythro-3-Methylmalate + NAD+ (R00994, EC 1.1.1.85). Catalysed by 3-isopropylmalate dehydrogenase: GCU68_01740.

Leucine biosynthesis, 2-oxoisovalerate => 2-oxoisocaproate (module M00432, complete in this genome):
1. 3-Methyl-2-oxobutanoic acid + Acetyl-CoA => alpha-Isopropylmalate. alpha-Isopropylmalate + CoA <=> Acetyl-CoA + 3-Methyl-2-oxobutanoic acid + H2O (R01213, EC 2.3.3.13). Catalysed by 2-isopropylmalate synthase: GCU68_01785.
2. alpha-Isopropylmalate <=> (2R,3S)-3-Isopropylmalate. alpha-Isopropylmalate <=> 2-Isopropylmaleate + H2O (R03968, EC 4.2.1.33). Catalysed by 3-isopropylmalate/(R)-2-methylmalate dehydratase large subunit: leuC; 3-isopropylmalate/(R)-2-methylmalate dehydratase small subunit: leuD. Then: (2R,3S)-3-Isopropylmalate <=> 2-Isopropylmaleate + H2O (R04001, EC 4.2.1.33). Catalysed by 3-isopropylmalate/(R)-2-methylmalate dehydratase large subunit: leuC; 3-isopropylmalate/(R)-2-methylmalate dehydratase small subunit: leuD.
3. (2R,3S)-3-Isopropylmalate => 4-Methyl-2-oxopentanoate. (2R,3S)-3-Isopropylmalate + NAD+ <=> (2S)-2-Isopropyl-3-oxosuccinate + NADH + H+ (R04426, EC 1.1.1.85). Catalysed by 3-isopropylmalate dehydrogenase: GCU68_01740. Then: 4-Methyl-2-oxopentanoate + CO2 <=> (2S)-2-Isopropyl-3-oxosuccinate (R01652). Non-enzymatic.

Further reactions:
- L-Threonine => 2-Oxobutanoate. L-Threonine <=> 2-Oxobutanoate + Ammonia (R00996, EC 4.3.1.19). Catalysed by threonine dehydratase: GCU68_01365, GCU68_02285, GCU68_06370.
- L-Leucine <=> 4-Methyl-2-oxopentanoate. L-Leucine + 2-Oxoglutarate <=> 4-Methyl-2-oxopentanoate + L-Glutamate (R01090, EC 2.6.1.42). Catalysed by branched-chain amino acid aminotransferase: GCU68_01220, GCU68_12695.

Modules complete in this genome:
- Valine/isoleucine biosynthesis, pyruvate => valine / 2-oxobutanoate => isoleucine (M00019)
- Isoleucine biosynthesis, pyruvate => 2-oxobutanoate (M00535)
- Isoleucine biosynthesis, threonine => 2-oxobutanoate => isoleucine (M00570)
- Leucine biosynthesis, 2-oxoisovalerate => 2-oxoisocaproate (M00432)
